Pathway: Pantothenate and CoA biosynthesis - Fusobacterium nucleatum subsp. nucleatum ATCC 25586
KEGG pathway fnu00770
Organism: Fusobacterium nucleatum subsp. nucleatum ATCC 25586 (Prokaryotes > Bacteria > Fusobacteriota > Fusobacterium)
Derived from the reference map by orthology, which does not show that the pathway is active here.
Class: Metabolism > Metabolism of cofactors and vitamins

[Coenzyme A biosynthesis, pantothenate => CoA (module M00120, complete in this genome)]
Step 1: Pantothenate => D-4'-Phosphopantothenate. ATP + Pantothenate <=> ADP + D-4'-Phosphopantothenate (R03018, EC 2.7.1.33). Catalysed by type III pantothenate kinase: FN0761.
Step 2: D-4'-Phosphopantothenate => (R)-4'-Phosphopantothenoyl-L-cysteine. CTP + D-4'-Phosphopantothenate + L-Cysteine <=> CMP + Diphosphate + (R)-4'-Phosphopantothenoyl-L-cysteine (R04231, EC 6.3.2.5). Catalysed by phosphopantothenoylcysteine decarboxylase / phosphopantothenate---cysteine ligase: FN0711.
Step 3: (R)-4'-Phosphopantothenoyl-L-cysteine => Pantetheine 4'-phosphate. (R)-4'-Phosphopantothenoyl-L-cysteine <=> Pantetheine 4'-phosphate + CO2 (R03269, EC 4.1.1.36). Catalysed by phosphopantothenoylcysteine decarboxylase / phosphopantothenate---cysteine ligase: FN0711.
Step 4: Pantetheine 4'-phosphate <=> Dephospho-CoA. ATP + Pantetheine 4'-phosphate <=> Diphosphate + Dephospho-CoA (R03035, EC 2.7.7.3). Catalysed by pantetheine-phosphate adenylyltransferase: FN0156.
Step 5: Dephospho-CoA => CoA. ATP + Dephospho-CoA <=> ADP + CoA (R00130, EC 2.7.1.24). Catalysed by dephospho-CoA kinase: FN1932.

[Further reactions]
  3-Aminopropanal => beta-Alanine. 3-Aminopropanal + NAD+ + H2O <=> beta-Alanine + NADH + H+ (R00904, EC 1.2.1.3). Catalysed by aldehyde dehydrogenase (NAD+): FN0454.
  CoA + Apo-[acyl-carrier protein] => Acyl-carrier protein + Adenosine 3',5'-bisphosphate. CoA + Apo-[acyl-carrier protein] <=> Adenosine 3',5'-bisphosphate + Acyl-carrier protein (R01625, EC 2.7.8.7). Catalysed by holo-[acyl-carrier protein] synthase: FN1342.
  Pantetheine => Pantetheine 4'-phosphate. ATP + Pantetheine <=> ADP + Pantetheine 4'-phosphate (R02971, EC 2.7.1.33). Catalysed by type III pantothenate kinase: FN0761.
  N-((R)-Pantothenoyl)-L-cysteine => (R)-4'-Phosphopantothenoyl-L-cysteine. ATP + N-((R)-Pantothenoyl)-L-cysteine <=> ADP + (R)-4'-Phosphopantothenoyl-L-cysteine (R04391, EC 2.7.1.33). Catalysed by type III pantothenate kinase: FN0761.

[Modules complete in this genome]
  Coenzyme A biosynthesis, pantothenate => CoA (M00120)
